Activation of BID and translocation to mitochondria

Organism: Bos taurus
Source: Reactome R-BTA-75108; GO: positive regulation of protein localization to mitochondrion (GO:1903749)

Inferred computationally, by protein orthology, from the curated human pathway; names of forms and residue numbers follow that pathway's proteins.

PMID: 14634621, 9727492

Part of: Intrinsic Pathway for Apoptosis

Steps in order:

1. Granzyme-B activates BID by cleavage
Equation: BID(1-195) => BID(61-195)
Compartment: cytosol
Enzyme or catalyst: GZMB, serine-type endopeptidase activity (EC 3.4.21.-)
PMID: 11114298
Leads to: step 3
Leads on, in another pathway, to: tBID binds to inactive BAX protein (in Activation, translocation and oligomerization of BAX)

2. Caspase-8 activates BID by cleavage
Equation: BID(1-195) => BID(61-195)
Compartment: cytosol
Enzyme or catalyst: active caspase-8, cysteine-type endopeptidase activity (active unit: Caspase-8 dimer) (EC 3.4.22.-)
Where:
  active caspase-8 = complex of 2 Caspase-8 dimer
  Caspase-8 dimer = complex of CASP8(217-374), CASP8(385-479)
PMID: 12804595, 9873064
Leads to: step 3
Leads on, in another pathway, to: tBID binds to inactive BAX protein (in Activation, translocation and oligomerization of BAX)

3. Myristoylation of tBID by NMT1
Equation: BID(61-195) => MYS-BID(61-195)
Compartment: cytosol
Enzyme or catalyst: NMT1, myristoyltransferase activity (EC 2.3.1)
Where:
  MYS-BID(61-195): with myristoylated residue
PMID: 11099414
Leads to: step 4

4. Translocation of tBID to mitochondria
Equation: MYS-BID(61-195) [cytosol] => MYS-BID(61-195) [mitochondrial outer membrane]
PMID: 11099414
Leads on, in another pathway, to: Release of Cytochrome c from mitochondria (in Release of apoptotic factors from the mitochondria); BH3 only proteins associate with and inactivate anti-apoptotic BCL-XL (in BH3-only proteins associate with and inactivate anti-apoptotic BCL-2 members); Sequestration of tBID by BCL-2 (in BH3-only proteins associate with and inactivate anti-apoptotic BCL-2 members); tBID binds to inactive BAK protein (in Activation and oligomerization of BAK protein); BH3-only proteins associate with and inactivate anti-apoptotic BCL-2 (in BH3-only proteins associate with and inactivate anti-apoptotic BCL-2 members); Release of SMAC (DIABLO) from mitochondria (in Release of apoptotic factors from the mitochondria)

Members (4): BID, CASP8, GZMB, NMT1